A KEGG organism pathway
Organism: Xenorhabdus budapestensis (Prokaryotes > Bacteria > Enterobacteria > Xenorhabdus)
Genes are placed on KEGG's reference pathway by orthology. The organism may not use every step.

## Genes
htpG (HGO23_15985): molecular chaperone HtpG [K04079]
HGO23_02415: tRNA-Ile [K14230]
HGO23_13645: tRNA-Met [K14230]
HGO23_13665: tRNA-Met [K14230]
HGO23_16830: tRNA-Met [K14230]
HGO23_16835: tRNA-Met [K14230]
HGO23_16840: tRNA-Met [K14230]
HGO23_16845: tRNA-Met [K14230]
HGO23_17720: tRNA-Met [K14230]
dnaK (HGO23_03415): molecular chaperone DnaK [K04043]
groL (HGO23_02460): chaperonin GroEL [K04077; EC 5.6.1.7]

The pathway described above: Integrated stress response (ISR) signaling pathway - Xenorhabdus budapestensis
KEGG pathway xbu04156
Class: Cellular Processes > Cell growth and death
